Ligand: IL5
Organism: Callithrix jacchus

Receptors in cell-cell communication lists:
- CSF2RB: listed by ConnectomeDB2025; inferred from the human pair; PMID 11748263
- IL5RA: listed by ConnectomeDB2025; inferred from the human pair; PMID 10880230, 1732409, 7721873